Dimethylallyl diphosphate biosynthesis in Pseudooceanicola batsensis HTCC2597

Class: Isoprenoid biosynthesis. Proteins placed by automatic annotation (unreviewed entries).

Sub-pathway: dimethylallyl diphosphate from (2E)-4-hydroxy-3-methylbutenyl diphosphate
Step 1 of 1: 4-hydroxy-3-methylbut-2-enyl diphosphate reductase (EC 1.17.7.4). Genes: ispH (OB2597_11451, A3TW60)
  dimethylallyl diphosphate + 2 oxidized [2Fe-2S]-[ferredoxin] + H2O = (2E)-4-hydroxy-3-methylbut-2-enyl diphosphate + 2 reduced [2Fe-2S]-[ferredoxin] + 2 H(+) [RHEA:24825]
  isopentenyl diphosphate + 2 oxidized [2Fe-2S]-[ferredoxin] + H2O = (2E)-4-hydroxy-3-methylbut-2-enyl diphosphate + 2 reduced [2Fe-2S]-[ferredoxin] + 2 H(+) [RHEA:24488]
